Photosynthesis > calvin cycle > ribulose-1,5-bisphosphat carboxylase/oxygenase (RuBisCo) activity > RuBisCo heterodimer > large subunit
Lactuca sativa, MapMan bin assignment (PLAZA 5.0)

Identifier: 1.2.1.1.1
Parent bin: Photosynthesis > calvin cycle > ribulose-1,5-bisphosphat carboxylase/oxygenase (RuBisCo) activity > RuBisCo heterodimer

Genes assigned to this bin (4):
Lsat_1_v5_gn_2_70541, Lsat_1_v5_gn_2_89801, Lsat_1_v5_gn_3_109140, Lsat_1_v5_gn_4_102701
